Pentose and glucuronate interconversion in Rhodopirellula baltica SH 1

Class: Carbohydrate metabolism. Proteins placed by automatic annotation (unreviewed entries).

Other members. Genes: RB6095 (Q7UQU2)
